Organism: Sus scrofa

Receptors in cell-cell communication lists:
1. CD2: listed by ConnectomeDB2025; inferred from the human pair; PMID 12356317, 18287277
2. CD244: listed by ConnectomeDB2025; inferred from the human pair; PMID 15870174

Ligand: CD48